# Integrated stress response (ISR) signaling pathway - Bombiscardovia nodaiensis
KEGG pathway bnk04156
Organism: Bombiscardovia nodaiensis (Prokaryotes > Bacteria > Actinomycetota > Bombiscardovia)
Genes are placed on KEGG's reference pathway by orthology. The organism may not use every step.
Only part of this genome's gene assignments is listed here.
Class: Cellular Processes > Cell growth and death

## Genes
- dnaK (KIM372_01500): molecular chaperone DnaK [K04043]
- groEL (KIM372_06600): 60 kDa chaperonin [K04077; EC 5.6.1.7]
